Lipoprotein biosynthesis (signal peptide cleavage) in Companilactobacillus bobalius DSM 19674

Class: Protein modification. Proteins placed by automatic annotation (unreviewed entries).

Other members. Genes: lspA (FC78_GL001955, A0A0R1KSU3)
